Glutathione metabolism in Bradyrhizobium jicamae

Class: Sulfur metabolism. Proteins placed by automatic annotation (unreviewed entries).

Member: gamma-glutamyltransferase (EC 2.3.2.2); glutathione gamma-glutamate hydrolase (EC 3.4.19.13). Genes: CQ12_24090 (A0A0R3LEG8)
  an N-terminal (5-L-glutamyl)-[peptide] + an alpha-amino acid = 5-L-glutamyl amino acid + an N-terminal L-alpha-aminoacyl-[peptide] [RHEA:23904]
  glutathione + H2O = L-cysteinylglycine + L-glutamate [RHEA:28807]
  an S-substituted glutathione + H2O = an S-substituted L-cysteinylglycine + L-glutamate [RHEA:59468]
Member: glutathione gamma-glutamate hydrolase (EC 3.4.19.13); gamma-glutamyltransferase (EC 2.3.2.2). Genes: ggt (CQ12_21530, A0A0R3M0B6)
  an S-substituted glutathione + H2O = an S-substituted L-cysteinylglycine + L-glutamate [RHEA:59468]
  an N-terminal (5-L-glutamyl)-[peptide] + an alpha-amino acid = 5-L-glutamyl amino acid + an N-terminal L-alpha-aminoacyl-[peptide] [RHEA:23904]
  glutathione + H2O = L-cysteinylglycine + L-glutamate [RHEA:28807]
Member: glutathione gamma-glutamate hydrolase (EC 3.4.19.13); gamma-glutamyltransferase (EC 2.3.2.2). Genes: CQ12_14445 (A0A0R3LJZ2)
  an S-substituted glutathione + H2O = an S-substituted L-cysteinylglycine + L-glutamate [RHEA:59468]
  glutathione + H2O = L-cysteinylglycine + L-glutamate [RHEA:28807]
  an N-terminal (5-L-glutamyl)-[peptide] + an alpha-amino acid = 5-L-glutamyl amino acid + an N-terminal L-alpha-aminoacyl-[peptide] [RHEA:23904]
